Pyridoxal 5'-phosphate biosynthesis in Brachybacterium alimentarium

Class: Cofactor biosynthesis. Proteins placed by automatic annotation (unreviewed entries).

Member: pyridoxal 5'-phosphate synthase (glutamine hydrolyzing) (EC 4.3.3.6); glutaminase (EC 3.5.1.2). Genes: pdxT (CIK66_16255, A0A2A3YFH8)
  aldehydo-D-ribose 5-phosphate + D-glyceraldehyde 3-phosphate + L-glutamine = pyridoxal 5'-phosphate + L-glutamate + phosphate + 3 H2O + H(+) [RHEA:31507]
  L-glutamine + H2O = L-glutamate + NH4(+) [RHEA:15889]
